L-tryptophan biosynthesis in Eutypa lata UCREL1

Class: Amino-acid biosynthesis. Proteins placed by automatic annotation (unreviewed entries).

Sub-pathway: L-tryptophan from chorismate
Step 4 of 5: indole-3-glycerol-phosphate synthase (EC 4.1.1.48); phosphoribosylanthranilate isomerase (EC 5.3.1.24); anthranilate synthase (EC 4.1.3.27). Genes: UCREL1_8314 (M7SK64)
  1-(2-carboxyphenylamino)-1-deoxy-D-ribulose 5-phosphate + H(+) = (1S,2R)-1-C-(indol-3-yl)glycerol 3-phosphate + CO2 + H2O [RHEA:23476]
  N-(5-phospho-beta-D-ribosyl)anthranilate = 1-(2-carboxyphenylamino)-1-deoxy-D-ribulose 5-phosphate [RHEA:21540]
  chorismate + L-glutamine = anthranilate + pyruvate + L-glutamate + H(+) [RHEA:21732]
Step 5 of 5: tryptophan synthase (EC 4.2.1.20). Genes: UCREL1_3282 (M7ST58)
  (1S,2R)-1-C-(indol-3-yl)glycerol 3-phosphate + L-serine = D-glyceraldehyde 3-phosphate + L-tryptophan + H2O [RHEA:10532]
